A KEGG organism pathway
Organism: Clostridium beijerinckii NCIMB 8052 (Prokaryotes > Bacteria > Clostridia > Clostridium)
Projected from a reference pathway through KEGG orthologs, so not all of it need apply to this organism.

[Reactions]
* Benzoyl phosphate => Benzoate. Benzoyl phosphate + H2O <=> Benzoate + Orthophosphate (R01421, EC 3.6.1.7). Catalysed by acylphosphatase: Cbei_4233.
* 3-Hydroxy-5-oxohexanoate => 3-Hydroxy-5-oxohexanoyl-CoA. 3-Hydroxy-5-oxohexanoate + Acetyl-CoA <=> 3-Hydroxy-5-oxohexanoyl-CoA + Acetate (R07832, EC 2.8.3.8). Catalysed by acetate CoA/acetoacetate CoA-transferase alpha subunit: Cbei_3833, Cbei_2654; acetate CoA/acetoacetate CoA-transferase beta subunit: Cbei_3834, Cbei_2653.

This pathway is Aminobenzoate degradation - Clostridium beijerinckii NCIMB 8052.
KEGG pathway cbe00627
Class: Metabolism > Xenobiotics biodegradation and metabolism
